Galactose metabolism in Corynebacterium epidermidicanis

Class: Carbohydrate metabolism. Proteins placed by automatic annotation (unreviewed entries).

Member: UDP-glucose--hexose-1-phosphate uridylyltransferase (EC 2.7.7.12). Genes: galT (CEPID_09250, A0A0G3GR93)
  alpha-D-galactose 1-phosphate + UDP-alpha-D-glucose = alpha-D-glucose 1-phosphate + UDP-alpha-D-galactose [RHEA:13989]
Member: UDP-glucose 4-epimerase (EC 5.1.3.2). Genes: galE (CEPID_07335, A0A0G3GUV6)
  UDP-alpha-D-glucose = UDP-alpha-D-galactose [RHEA:22168]
